MapMan bin: RNA biosynthesis > RNA polymerase II-dependent transcription > transcription elongation > SPT4-SPT5 transcription elongation complex > component SPT4
Species: Arabidopsis thaliana
Database: MapMan bin assignment (PLAZA 5.0)
Identifier: 15.3.5.3.1
Parent bin: RNA biosynthesis > RNA polymerase II-dependent transcription > transcription elongation > SPT4-SPT5 transcription elongation complex

Genes assigned to this bin (2):
- AT5G08565 (Transcription initiation Spt4-like protein)
- SPT42 (SPT4 homolog 2)
